Cornified envelope formation - Mastomys coucha (southern multimammate mouse)
KEGG pathway mcoc04382
Organism: Mastomys coucha (southern multimammate mouse) (Eukaryotes > Animals > Mammals > Rodents)
The steps and any description are KEGG's general ones. This genome's genes are matched to them by orthology.
Class: Organismal Systems > Development and regeneration

Interactions and regulation (reference wiring, genes placed by orthology):
- Key: -> activation, -| inhibition, => induced expression, =| repressed expression, --- binding, -+- dissociation, ..> indirect effect, -/- lost interaction, ... state change.
- Ultra-long-chain omega-hydroxy fatty acid --- the complex of Krt84 group (Krt84, Krt82, Krt7, Krt2, Krt1, Krt4, Krt79, Krt8, Krt74, 116080083 [KRT2], 116080110 [KRT2], 116080120 [KRT2], 116080124 [KRT2], 116080135 [KRT2], 116080140 [KRT2], 116080187 [KRT2], 116080208 [KRT2], 116080215 [KRT2], 116080985 [KRT2], 116082175 [KRT2], 116082186 [KRT2], 116082199 [KRT2]) + Dsg2/Dsg3/Dsg4

Genes:
- Sptlc2 (116081195): serine palmitoyltransferase 2 [K00654; EC 2.3.1.50]
- Sptlc1 (116081792): serine palmitoyltransferase 1 isoform X1 [K00654; EC 2.3.1.50]
- Sptlc3 (116091019): serine palmitoyltransferase 3 isoform X1 [K00654; EC 2.3.1.50]
- Ugcg (116096084): ceramide glucosyltransferase [K00720; EC 2.4.1.80]
- Gba1 (116093158): lysosomal acid glucosylceramidase [K01201; EC 3.2.1.45]
- Furin (116102464): furin [K01349; EC 3.4.21.75]
- Capn1 (116103425): calpain-1 catalytic subunit [K01367; EC 3.4.22.52]
- Blmh (116077143): bleomycin hydrolase [K01372; EC 3.4.22.40]
- Padi6 (116095635): protein-arginine deiminase type-6 isoform X1 [K01481; EC 3.5.3.15]
- Padi1 (116095636): protein-arginine deiminase type-1 [K01481; EC 3.5.3.15]
- Padi3 (116095638): protein-arginine deiminase type-3 [K01481; EC 3.5.3.15]
- Padi2 (116096942): protein-arginine deiminase type-2 [K01481; EC 3.5.3.15]
- Hal (116075774): histidine ammonia-lyase [K01745; EC 4.3.1.3]
- Ppp2r1b (116073310): serine/threonine-protein phosphatase 2A 65 kDa regulatory subunit A beta isoform isoform X1 [K03456]
- Ppp2r1a (116079262): serine/threonine-protein phosphatase 2A 65 kDa regulatory subunit A alpha isoform [K03456]
- Ppp2r2c (116070475): protein phosphatase 2, regulatory subunit B, gamma isoform X1 [K04354]
- Ppp2r2a (116085366): serine/threonine-protein phosphatase 2A 55 kDa regulatory subunit B alpha isoform isoform X1 [K04354]
- Ppp2r2b (116087108): serine/threonine-protein phosphatase 2A 55 kDa regulatory subunit B beta isoform isoform X1 [K04354]
- Ppp2r2d (116103147): serine/threonine-protein phosphatase 2A 55 kDa regulatory subunit B delta isoform isoform X1 [K04354]
- Ppp2ca (116077586): serine/threonine-protein phosphatase 2A catalytic subunit alpha isoform [K04382; EC 3.1.3.16]
- Ppp2cb (116104772): serine/threonine-protein phosphatase 2A catalytic subunit beta isoform [K04382; EC 3.1.3.16]
- Casp14 (116076389): caspase 14 [K04401; EC 3.4.22.-]
- Kdsr (116097331): 3-ketodihydrosphingosine reductase [K04708; EC 1.1.1.102]
- Tgm1 (116084986): protein-glutamine gamma-glutamyltransferase K [K05619; EC 2.3.2.13]
- Tgm3 (116090923): protein-glutamine gamma-glutamyltransferase E [K05620; EC 2.3.2.13]
- Tgm5 (116090778): protein-glutamine gamma-glutamyltransferase 5 [K05622; EC 2.3.2.13]
- Abca12 (116088543): ATP-binding cassette, subfamily A (ABC1), member 12 [K05646]
- Tjp1 (116102342): tight junction protein ZO-1 isoform X1 [K05701]
- 116068514: claudin-13-like isoform X1 [K06087]
- Cldn4 (116068516): claudin-4 [K06087]
- Cldn3 (116068520): claudin-3 [K06087]
- Cldn22 (116069258): claudin-22 [K06087]
- 116069260: claudin-22-like [K06087]
- Cldn15 (116070957): claudin-15 [K06087]
- Cldn23 (116071342): claudin-23 [K06087]
- Cldn18 (116072929): claudin-18 isoform X1 [K06087]
- Cldn25 (116073287): putative claudin-25 [K06087]
- Cldn7 (116077103): claudin-7 [K06087]
- Cldn6 (116077675): claudin-6 [K06087]
- Cldn9 (116077676): claudin-9 [K06087]
- Cldn20 (116078098): claudin-20 [K06087]
- 116078761: claudin-34-like [K06087]
- Cldn10 (116084108): claudin-10 isoform X1 [K06087]
- Cldn1 (116085768): claudin-1 [K06087]
- Cldn5 (116086319): claudin-5 [K06087]
- Cldn16 (116086362): claudin-16 [K06087]
- Cldn8 (116086542): claudin-8 [K06087]
- Cldn17 (116086544): claudin-17 [K06087]
- Cldn14 (116086619): claudin-14 isoform X1 [K06087]
- Cldn34 (116089917): claudin-34 [K06087]
- 116093297: claudin-34-like [K06087]
- 116093332: claudin-34-like [K06087]
- 116094363: claudin-34-like [K06087]
- Cldn2 (116094897): claudin-2 [K06087]
- Cldn11 (116095033): claudin-11 [K06087]
- Cldn19 (116095540): claudin-19 [K06087]
- Cldn12 (116097459): claudin-12 [K06087]
- Ocln (116083458): occludin isoform X1 [K06088]
- Col4a2 (116068903): collagen alpha-2(IV) chain [K06237]
- Col4a1 (116068904): collagen alpha-1(IV) chain [K06237]
- Col4a4 (116088649): collagen alpha-4(IV) chain isoform X1 [K06237]
- Col4a3 (116088650): collagen alpha-3(IV) chain isoform X1 [K06237]
- Col4a6 (116089039): collagen alpha-6(IV) chain isoform X1 [K06237]
- Col4a5 (116096167): collagen alpha-5(IV) chain [K06237]
- Lama3 (116086852): laminin subunit alpha-3 isoform X1 [K06240]
- Lama5 (116091524): laminin subunit alpha-5 [K06240]
- Lamb3 (116069150): laminin subunit beta-3 [K06244]
- Lamc2 (116101229): laminin subunit gamma-2 [K06246]
- Itga6 (116090300): integrin alpha-6 isoform X1 [K06485]
- Itgb4 (116077406): integrin beta-4 isoform X1 [K06525]
- Dsg2 (116086885): desmoglein-2 [K07597]
- Dsg3 (116086882): desmoglein-3 [K07598]
- Dsg4 (116087556): desmoglein-4 [K07599]
- Dsc1 (116086881): desmocollin-1 isoform X1 [K07600]
- Col17a1 (116103969): collagen type XVII alpha [K07603]
- 116076957: keratin, type I cytoskeletal 13 [K07604]
- Krt32 (116076958): keratin, type I cuticular Ha2 isoform X1 [K07604]
- Krt35 (116076960): keratin, type I cuticular Ha5 [K07604]
- 116076961: keratin, type I cuticular Ha3-II [K07604]
- 116076962: LOW QUALITY PROTEIN: keratin, type I cuticular Ha4-like [K07604]
- Krt36 (116076963): keratin, type I cuticular Ha6 [K07604]
- 116076989: keratin, type I cuticular Ha3-I [K07604]
- 116077060: keratin, type I cytoskeletal 27 [K07604]
- 116077146: keratin, type I cytoskeletal 14 isoform X1 [K07604]
- 116077147: keratin, type I cytoskeletal 17 [K07604]
- Krt40 (116077229): keratin, type I cytoskeletal 40 isoform X1 [K07604]
- Krt10 (116077236): keratin, type I cytoskeletal 10 [K07604]
- Krt12 (116077237): keratin, type I cytoskeletal 12 [K07604]
- 116077239: keratin, type I cytoskeletal 28 [K07604]
- 116077752: keratin, type I cytoskeletal 15 [K07604]
- Krt19 (116077754): keratin, type I cytoskeletal 19 [K07604]
- Krt24 (116077770): keratin, type I cytoskeletal 24 [K07604]
- 116077771: keratin, type I cytoskeletal 26 [K07604]
- 116077772: keratin, type I cytoskeletal 25 [K07604]
- Krt20 (116077930): keratin, type I cytoskeletal 20 [K07604]
- Krt9 (116077977): keratin, type I cytoskeletal 9 [K07604]
- Krt39 (116078109): keratin, type I cytoskeletal 39 [K07604]
- Krt23 (116078110): keratin, type I cytoskeletal 23 [K07604]
- Krt18 (116080247): keratin, type I cytoskeletal 18 [K07604]
- 116080083: keratin, type II cytoskeletal 5 [K07605]
- Krt84 (116080090): keratin, type II cuticular Hb4 isoform X1 [K07605]
- 116080110: keratin, type II cytoskeletal 75 [K07605]
- 116080120: keratin, type II cytoskeletal cochleal-like [K07605]
- 116080124: keratin, type II cytoskeletal 6A-like isoform X1 [K07605]
- 116080135: keratin, type II cuticular Hb5 [K07605]
- 116080140: keratin, type II cuticular 87 isoform X1 [K07605]
- Krt82 (116080152): keratin, type II cuticular Hb2 [K07605]
- Krt7 (116080160): keratin, type II cytoskeletal 7 isoform X1 [K07605]
- 116080187: keratin, type II cytoskeletal 73 [K07605]
- Krt2 (116080188): keratin, type II cytoskeletal 2 epidermal isoform X1 [K07605]
- Krt1 (116080202): keratin, type II cytoskeletal 1 [K07605]
- 116080208: keratin, type II cytoskeletal 1b [K07605]
- 116080215: keratin, type II cytoskeletal 2 oral [K07605]
- Krt4 (116080225): keratin, type II cytoskeletal 4 [K07605]
- Krt79 (116080228): keratin, type II cytoskeletal 79 [K07605]
- Krt8 (116080237): keratin, type II cytoskeletal 8 [K07605]
- 116080985: keratin, type II cytoskeletal 6A [K07605]
- Krt74 (116080996): LOW QUALITY PROTEIN: keratin, type II cytoskeletal 74 [K07605]
- 116082175: keratin, type II cytoskeletal 71 [K07605]
- 116082186: keratin, type II cytoskeletal 72 isoform X1 [K07605]
- 116082199: keratin, type II cytoskeletal 78-like isoform X1 [K07605]
- Alox12b (116078134): arachidonate 12-lipoxygenase, 12R-type isoform X1 [K08021; EC 1.13.11.-]
- Prss8 (116103045): prostasin [K08664; EC 3.4.21.-]
- St14 (116073150): suppressor of tumorigenicity 14 protein [K08670; EC 3.4.21.109]
- Pcsk6 (116102348): proprotein convertase subtilisin/kexin type 6 [K08672; EC 3.4.21.-]
- Ephx2 (116084507): bifunctional epoxide hydrolase 2 isoform X1 [K08726; EC 3.3.2.10, 3.1.3.76]
- Slc27a1 (116069519): long-chain fatty acid transport protein 1 isoform X1 [K08745; EC 6.2.1.-]
- Slc27a4 (116089923): long-chain fatty acid transport protein 4 [K08745; EC 6.2.1.-]
- Jup (116076915): junction plakoglobin [K10056]
- Elovl1 (116096524): elongation of very long chain fatty acids protein 1 [K10247; EC 2.3.1.199]
- Elovl4 (116072024): elongation of very long chain fatty acids protein 4 [K10249; EC 2.3.1.199]
- Dsp (116081423): desmoplakin isoform X1 [K10381]
- Dst (116088277): dystonin isoform X1 [K10382]
- Evpl (116077792): envoplakin [K10383]
- Loricrin (116093232): loricrin [K10385]
- Ppl (116084469): periplakin [K10386]
- Pkp1 (116099827): plakophilin-1 [K10387]
- Plec (116074377): plectin isoform X1 [K10388]
- Ppp2r3a (116073268): serine/threonine-protein phosphatase 2A regulatory subunit B'' subunit alpha isoform X1 [K11583]
- Ppp2r3c (116081027): serine/threonine-protein phosphatase 2A regulatory subunit B'' subunit gamma [K11583]
- Ppp2r5a (116068891): serine/threonine-protein phosphatase 2A 56 kDa regulatory subunit alpha isoform [K11584]
- Ppp2r5d (116075523): serine/threonine-protein phosphatase 2A 56 kDa regulatory subunit delta isoform [K11584]
- Ppp2r5e (116080027): serine/threonine-protein phosphatase 2A 56 kDa regulatory subunit epsilon isoform isoform X1 [K11584]
- Ppp2r5c (116080458): serine/threonine-protein phosphatase 2A 56 kDa regulatory subunit gamma isoform isoform X1 [K11584]
- Ppp2r5b (116103440): serine/threonine-protein phosphatase 2A 56 kDa regulatory subunit beta isoform [K11584]
- Pkp2 (116085628): plakophilin 2 [K12642]
- Abhd5 (116072764): 1-acylglycerol-3-phosphate O-acyltransferase ABHD5 isoform X1 [K13699; EC 2.3.1.51]
- Col7a1 (116073964): collagen type VII alpha [K16628]
- Pnpla1 (116075243): patatin-like phospholipase domain-containing protein 1 [K16813; EC 2.3.1.296]
- Gba2 (116095901): non-lysosomal glucosylceramidase [K17108; EC 3.2.1.45]
- S100a10 (116093359): protein S100-A10 [K17274]
- 116076274: cytochrome P450 4F22 [K17731; EC 1.14.14.177]
- Tchh (116093356): trichohyalin [K18626]
- Aloxe3 (116078132): hydroperoxide isomerase ALOXE3 isoform X1 [K18684; EC 4.2.1.152, 5.4.4.7]
- S100a8 (116094129): protein S100-A8 [K21127]
- 116093226: protein S100-A9 [K21128]
- S100a9 (116094130): protein S100-A9 [K21128]
- Ephx3 (116076366): epoxide hydrolase 3 isoform X1 [K22368; EC 3.3.2.10]
- Cdsn (116074603): corneodesmosin [K23457]
- 116093239: hornerin [K23757]
- S100a1 (116094120): protein S100-A1 [K23758]
- S100a3 (116094123): protein S100-A3 [K23760]
- 116094124: protein S100-A4 [K23761]
- S100a5 (116094125): protein S100-A5 [K23762]
- 116094126: protein S100-A6 [K23764]
- S100a11 (116093358): protein S100-A11/13 [K23765]
- S100a13 (116094118): protein S100-A11/13 [K23765]
- S100a16 (116094122): protein S100-A16 [K23768]
- Tchhl1 (116094166): trichohyalin-like protein 1 [K23769]
- Sdr9c7 (116076150): short-chain dehydrogenase/reductase family 9C member 7 [K24425; EC 1.1.1.-]
- Asprv1 (116099185): retroviral-like aspartic protease 1 [K24552; EC 3.4.23.-]
- Cers3 (116102359): ceramide synthase 3 isoform X1 [K24622; EC 2.3.1.297, 2.3.1.298]
- 116093329: involucrin [K28330]
- 116094147: small proline-rich protein 3-like [K28331]
- 116093344: late cornified envelope protein 1C-like [K28332]
- 116093345: late cornified envelope protein 1A-like [K28332]
- Kazn (116096975): kazrin [K28344]
- Pkp3 (116103202): plakophilin 3 [K28841]
